Organism: Glomus cerebriforme. Proteins placed by automatic annotation (unreviewed entries).

Member: molybdopterin synthase (EC 2.8.1.12). Genes: C1645_686886 (A0A397SW33)
  2 [molybdopterin-synthase sulfur-carrier protein]-C-terminal-Gly-aminoethanethioate + cyclic pyranopterin phosphate + H2O = molybdopterin + 2 [molybdopterin-synthase sulfur-carrier protein]-C-terminal Gly-Gly + 2 H(+) [RHEA:26333]
Member: molybdopterin molybdotransferase (EC 2.10.1.1); molybdopterin adenylyltransferase (EC 2.7.7.75). Genes: C1645_797165 (A0A397SZR3)
  adenylyl-molybdopterin + molybdate = Mo-molybdopterin + AMP + H(+) [RHEA:35047]
  molybdopterin + ATP + H(+) = adenylyl-molybdopterin + diphosphate [RHEA:31331]
Member: cyclic pyranopterin monophosphate synthase (EC 4.6.1.17); GTP 3',8-cyclase (EC 4.1.99.22). Genes: C1645_796105 (A0A397TEZ1)
  (8S)-3',8-cyclo-7,8-dihydroguanosine 5'-triphosphate = cyclic pyranopterin phosphate + diphosphate [RHEA:49580]
  GTP + AH2 + S-adenosyl-L-methionine = (8S)-3',8-cyclo-7,8-dihydroguanosine 5'-triphosphate + 5'-deoxyadenosine + L-methionine + A + H(+) [RHEA:49576]
Other members. Genes: C1645_763690 (A0A397TDE6)

Pathway: molybdopterin biosynthesis (cofactor biosynthesis) in Glomus cerebriforme.
